AGORA2 Providencia rustigianii DSM 4541, a genome-scale metabolic model of Providencia rustigianii DSM 4541: subsystems with one or two reactions
Reactions are grouped by the subsystem they have in other AGORA2 strains.

Aminobenzoate degradation
1. 4-Nitrophenyl phosphate phosphohydrolase (4NTPPH2), EC 3.1.3.1, 3.1.3.2, 3.1.3.41
   4-nitrophenyl phosphate(2-) + H2O -> H+ + phosphate + 4-Hydroxynitrobenzene, p-Nitrophenol  (cytoplasm)
   Genes: 500637.6.peg.150 or 500637.6.peg.6771

Ascorbate and aldarate metabolism
1. L-ascorbate 6-phosphate lactonase (ASCBPL), EC 3.1.1.-
   L-ascorbate-6-phosphate + H2O -> 3-keto-L-gulonate-6-phosphate + H+  (cytoplasm)
   Genes: 500637.6.peg.106 or 500637.6.peg.6976

Cholesterol metabolism
1. Dimethylallyltranstransferase (DMATT), EC 2.5.1.1
   Dimethylallyl diphosphate + Isopentenyl diphosphate -> Geranyl diphosphate + Diphosphate  (cytoplasm)
   Genes: 500637.6.peg.443 or 500637.6.peg.6648
2. Geranyltranstransferase (GRTT), EC 2.5.1.10
   Geranyl diphosphate + Isopentenyl diphosphate -> Farnesyl diphosphate + Diphosphate  (cytoplasm)
   Genes: 500637.6.peg.443 or 500637.6.peg.6648

Nucleotide sugar metabolism
1. Glucose-1-Phosphate Thymidylyltransferase (G1PTT), EC 2.7.7.24
   dTTP + D-Glucose 1-phosphate + H+ -> dTDP-glucose(2-) + Diphosphate  (cytoplasm)
   Genes: 500637.6.peg.4891 or 500637.6.peg.541
2. DTDPglucose 4, 6-Dehydratase (TDPGDH), EC 4.2.1.46
   dTDP-glucose(2-) -> dTDP-4-dehydro-6-deoxy-alpha-D-glucose(2-) + H2O  (cytoplasm)
   Genes: 500637.6.peg.4892 or 500637.6.peg.540

tRNA Charging
1. glutamyl-tRNA reductase (GLUTRR), EC 1.2.1.70
   L-Glutamyl-tRNA(Glu) + H+ + NADPH -> L-Glutamate 1-semialdehyde + NADP+ + tRNA (Glu)  (cytoplasm)
   Genes: 500637.6.peg.2914 or 500637.6.peg.3952
2. Glutamyl-tRNA synthetase (GLUTRS), EC 6.1.1.17
   ATP + L-glutamate + tRNA (Glu) -> AMP + L-Glutamyl-tRNA(Glu) + Diphosphate  (cytoplasm)
   Genes: 500637.6.peg.1622 or 500637.6.peg.5894

Tetrahydrobiopterin metabolism
1. GTP Cyclohydrolase I (GTPCI), EC 3.5.4.16
   GTP + H2O -> 7,8-dihydroneopterin 3-triphosphate(4-) + Formate + H+  (cytoplasm)
   Genes: 500637.6.peg.3081 or 500637.6.peg.4478

Miscellaneous
1. Carboxylic Acid Dissociation (H2CO3D), EC 4.2.1.1
   CO2 + H2O <-> H+ + Bicarbonate  (cytoplasm)
   Genes: 500637.6.peg.1980 or 500637.6.peg.4715 or 500637.6.peg.6386 or 500637.6.peg.717

Biosynthesis of siderophore group nonribosomal peptides
1. isochorismatase (ICHORT), EC 3.3.2.1
   H2O + Isochorismate -> 2,3-Dihydro-2,3-dihydroxybenzoate + Pyruvate  (cytoplasm)
   Genes: 500637.6.peg.1742 or 500637.6.peg.5792

Squalene and cholesterol synthesis
1. Isopentenyl-Diphosphate D-Isomerase (IPDDI), EC 5.3.3.2
   Isopentenyl diphosphate <-> Dimethylallyl diphosphate  (cytoplasm)
   Genes: 500637.6.peg.138 or 500637.6.peg.6783

Nitrogen metabolism
1. nitric oxide dioxygenase (NODOx), EC 1.14.12.17
   NADH + 2 Nitric oxide + 2 O2 -> H+ + NAD+ + 2 Nitrate  (cytoplasm)
   Genes: 500637.6.peg.2422 or 500637.6.peg.5942
2. nitric oxide dioxygenase (NODOy), EC 1.14.12.17
   NADPH + 2 Nitric oxide + 2 O2 -> H+ + NADP+ + 2 Nitrate  (cytoplasm)
   Genes: 500637.6.peg.2422 or 500637.6.peg.5942

Oxidative phosphorylation
1. Inorganic Diphosphatase (PPA), EC 3.6.1.1
   H2O + Diphosphate -> H+ + 2 phosphate  (cytoplasm)
   Genes: 500637.6.peg.4812 or 500637.6.peg.620

Plant polysaccharide degradation
1. raffinose hydrolyzing enzyme (RAFH), EC 3.2.1.26
   H2O + Raffinose -> D-Fructose + Melibiose  (cytoplasm)
   Genes: 500637.6.peg.2063 or 500637.6.peg.6303
2. sucrose hydrolyzing enzyme (SUCR), EC 3.2.1.26
   H2O + Sucrose -> D-Fructose + D-glucose  (cytoplasm)

Lipoate metabolism
1. RE1944 (RE1944C), EC 2.3.1.65
   ATP + Lipoate <-> lipoyl-AMP(1-) + Diphosphate  (cytoplasm)
   Genes: 500637.6.peg.2823 or 500637.6.peg.4042

Selenoamino acid metabolism
1. Selenophosphate Synthase (SELNPS), EC 2.7.9.3
   ATP + H2O + Selenide -> AMP + phosphate + Selenophosphate  (cytoplasm)
   Genes: 500637.6.peg.3291 or 500637.6.peg.3656